A KEGG organism pathway
Organism: Bombus fervidus (golden northern bumble bee)
Projected from a reference pathway through KEGG orthologs, so not all of it need apply to this organism.
Only part of this genome's gene assignments is listed here.

## Reactions
  Lc4Cer => IV2Fuc-Lc4Cer. GDP-L-fucose + Lc4Cer <=> GDP + IV2Fuc-Lc4Cer (R06156, EC 2.4.1.69). Catalysed by galactoside 2-L-fucosyltransferase 1/2: LOC139990796 (139990796).
  (Gal)3 (Glc)1 (GlcNAc)1 (Cer)1 => Type IB glycolipid. GDP-L-fucose + G00038 <=> GDP + Type IB glycolipid (R06170, EC 2.4.1.69). Catalysed by galactoside 2-L-fucosyltransferase 1/2: LOC139990796.
  nLc6Cer => VI2Fuc-nLc6. GDP-L-fucose + nLc6Cer <=> GDP + VI2Fuc-nLc6 (R06035, EC 2.4.1.69). Catalysed by galactoside 2-L-fucosyltransferase 1/2: LOC139990796.
  IV3Gala-nLc4-Cer => Type II B antigen. GDP-L-fucose + IV3Gala-nLc4-Cer <=> GDP + Type II B antigen (R06027, EC 2.4.1.-). Catalysed by galactoside 2-L-fucosyltransferase 1/2: LOC139990796.
  Paragloboside => IV2Fuc-nLc4Cer. GDP-L-fucose + Paragloboside <=> GDP + IV2Fuc-nLc4Cer (R06024, EC 2.4.1.69). Catalysed by galactoside 2-L-fucosyltransferase 1/2: LOC139990796.
  Gal-TypeIIA glycolipid => Type IIIH glycolipid. GDP-L-fucose + Gal-TypeIIA glycolipid <=> GDP + Type IIIH glycolipid (R06031, EC 2.4.1.69). Catalysed by galactoside 2-L-fucosyltransferase 1/2: LOC139990796.
  (Gal)4 (GalNAc)1 (Glc)1 (GlcNAc)2 (LFuc)1 (Cer)1 => (Gal)4 (GalNAc)1 (Glc)1 (GlcNAc)2 (LFuc)2 (Cer)1. GDP-L-fucose + G00073 <=> GDP + G00074 (R06041, EC 2.4.1.69). Catalysed by galactoside 2-L-fucosyltransferase 1/2: LOC139990796.
  GDP-L-fucose + iso-nLc8Cer <=> GDP + Monofucosyllactoisooctaosylceramide (R06085, EC 2.4.1.69). Catalysed by galactoside 2-L-fucosyltransferase 1/2: LOC139990796.
  GDP-L-fucose + Monofucosyllactoisooctaosylceramide <=> GDP + G00079 (R06086, EC 2.4.1.69). Catalysed by galactoside 2-L-fucosyltransferase 1/2: LOC139990796.
  GDP-L-fucose + iso-nLc8Cer <=> GDP + Monofucosyllactoisooctaosylceramide (R06089, EC 2.4.1.69). Catalysed by galactoside 2-L-fucosyltransferase 1/2: LOC139990796.
  GDP-L-fucose + Monofucosyllactoisooctaosylceramide <=> GDP + G00079 (R06090, EC 2.4.1.69). Catalysed by galactoside 2-L-fucosyltransferase 1/2: LOC139990796.

Name of this pathway: Glycosphingolipid biosynthesis - lacto and neolacto series - Bombus fervidus (golden northern bumble bee)
KEGG pathway bfer00601
Class: Metabolism > Glycan biosynthesis and metabolism
